Beta-carotene biosynthesis in Bipolaris sorokiniana ND90Pr

Class: Carotenoid biosynthesis. Proteins placed by automatic annotation (unreviewed entries).

Member: lycopene beta-cyclase (EC 5.5.1.19); 15-cis-phytoene synthase (EC 2.5.1.32). Genes: COCSADRAFT_113999 (M2SST3)
  gamma-carotene = all-trans-beta-carotene [RHEA:32239]
  all-trans-lycopene = gamma-carotene [RHEA:32219]
  2 (2E,6E,10E)-geranylgeranyl diphosphate = 15-cis-phytoene + 2 diphosphate [RHEA:34475]
